Organism: Arabidopsis thaliana
Source: MapMan bin assignment (PLAZA 5.0)

Genes assigned to this bin (1):
- AT5G63080 (2-oxoglutarate (2OG) and Fe(II)-dependent oxygenase superfamily protein)

MapMan bin: Chromatin organisation > post-translational histone modification > histone lysine methylation > JmjC group histone demethylase activities > histone demethylase (PKDM11)
Identifier: 12.3.3.8.7
Parent bin: Chromatin organisation > post-translational histone modification > histone lysine methylation > JmjC group histone demethylase activities
